One subsystem of Path2Models BMID000000141402, a genome-scale metabolic model of Burkholderia sp. (strain 383): 25 reactions and 32 genes.
The model assigns no subsystems; reactions are grouped by the KEGG pathway of their KEGG reaction, so a group may be only a fragment of its pathway. Arrows are two-way because the pipeline did not curate directions.

1. 5,10-Methylenetetrahydrofolate:dUMP C-methyltransferase, EC 2.1.1.45
   (6R)-5,10-methylenetetrahydrofolate + dUMP <=> dTMP + dihydrofolate(2-)  (intracellular)
   Genes: Bcep18194_A4199 or MetaCyc_GHLS_1048_MONOMER

2. 5,6,7,8-tetrahydrofolate:NAD+ oxidoreductase, EC 1.5.1.3
   H(+) + NADH(2-) + dihydrofolate(2-) <=> (6S)-5,6,7,8-tetrahydrofolate + NAD(+)  (intracellular)
   Genes: Bcep18194_A4196

3. dihydrofolate:NAD+ oxidoreductase, EC 1.5.1.3
   H(+) + NADH(2-) + folate <=> dihydrofolate(2-) + NAD(+)  (intracellular)
   Genes: Bcep18194_A4196

4. 5,6,7,8-tetrahydrofolate:NADP+ oxidoreductase, EC 1.5.1.3
   H(+) + dihydrofolate(2-) + NADPH <=> NADP(+) + (6S)-5,6,7,8-tetrahydrofolate  (intracellular)
   Genes: Bcep18194_A4196 or MetaCyc_GHLS_1045_MONOMER

5. dihydrofolate:NADP+ oxidoreductase, EC 1.5.1.3
   H(+) + NADPH + folate <=> dihydrofolate(2-) + NADP(+)  (intracellular)
   Genes: Bcep18194_A4196

6. 5-methyltetrahydrofolate:NADP+ oxidoreductase, EC 1.5.1.20, 1.7.99.5
   H(+) + (6R)-5,10-methylenetetrahydrofolate + NADPH <=> 5-methyltetrahydrofolate(2-) + NADP(+)  (intracellular)
   Genes: Bcep18194_A3377

7. 5-Methyltetrahydrofolate:L-homocysteine S-methyltransferase, EC 2.1.1.13, 2.1.1.14
   L-methionine zwitterion + (6S)-5,6,7,8-tetrahydrofolate <=> homocysteine zwitterion + 5-methyltetrahydrofolate(2-)  (intracellular)
   Genes: Bcep18194_A6259 or Bcep18194_A6260 or Bcep18194_B0362 or Bcep18194_C7369 or MetaCyc_GHLS_3148_MONOMER or MetaCyc_GHLS_3149_MONOMER

8. 5-methyltetrahydrofolate:NAD+ oxidoreductase, EC 1.5.1.20
   H(+) + NADH(2-) + (6R)-5,10-methylenetetrahydrofolate <=> 5-methyltetrahydrofolate(2-) + NAD(+)  (intracellular)
   Genes: Bcep18194_A3377 or MetaCyc_GHLS_201_MONOMER

9. 5-methyltetrahydrofolate:ferredoxin oxidoreductase, EC 1.5.7.1
   2 H(+) + 2 reduced ferredoxin + (6R)-5,10-methylenetetrahydrofolate <=> 2 oxidized ferredoxin + 5-methyltetrahydrofolate(2-)  (intracellular)
   Genes: Bcep18194_A3377 or MetaCyc_GHLS_201_MONOMER

10. Trimethylsulfonium:tetrahydrofolate N-methyltransferase, EC 2.1.1.19
   H(+) + 5-methyltetrahydrofolate(2-) + dimethyl sulfide <=> trimethylsulfonium + (6S)-5,6,7,8-tetrahydrofolate  (intracellular)

11. 10-Formyltetrahydrofolate:5'-phosphoribosylglycinamide formyltransferase, EC 2.1.2.2
   H(+) + N(2)-formyl-N(1)-(5-phospho-D-ribosyl)glycinamide(2-) + (6S)-5,6,7,8-tetrahydrofolate <=> 10-formyltetrahydrofolate(2-) + N(1)-(5-phospho-D-ribosyl)glycinamide(1-)  (intracellular)
   Genes: Bcep18194_A5661 or Bcep18194_A5842 or Bcep18194_A3777 or MetaCyc_GHLS_2729_MONOMER

12. 10-Formyltetrahydrofolate:5'-phosphoribosyl-5-amino-4-imidazolecarboxamide formyltransferase, EC 2.1.2.3
   10-formyltetrahydrofolate(2-) + 5-amino-1-(5-phospho-D-ribosyl)imidazole-4-carboxamide(2-) <=> 5-formamido-1-(5-phospho-D-ribosyl)imidazole-4-carboxamide(2-) + (6S)-5,6,7,8-tetrahydrofolate  (intracellular)
   Genes: Bcep18194_A3777 or Bcep18194_A5661 or Bcep18194_A5842 or MetaCyc_GHLS_619_MONOMER

13. 5,10-Methylenetetrahydrofolate:glycine hydroxymethyltransferase, EC 2.1.2.1
   (6R)-5,10-methylenetetrahydrofolate + H2O + glycine <=> L-serine + (6S)-5,6,7,8-tetrahydrofolate  (intracellular)
   Genes: Bcep18194_A3895 or Bcep18194_B0571 or Bcep18194_B2754 or Bcep18194_A3325 or MetaCyc_GHLS_3989_MONOMER or MetaCyc_GHLS_6175_MONOMER or MetaCyc_GHLS_737_MONOMER

14. S-aminomethyldihydrolipoylprotein:(6S)-tetrahydrofolate aminomethyltransferase (ammonia-forming), EC 2.1.2.10
   NH4(+) + dihydrolipoylprotein + (6R)-5,10-methylenetetrahydrofolate <=> (6S)-5,6,7,8-tetrahydrofolate + S(8)-aminomethyldihydrolipoylprotein  (intracellular)
   Genes: Bcep18194_A3325 or Bcep18194_A3895 or Bcep18194_B0571 or Bcep18194_B2754

15. 10-Formyltetrahydrofolate amidohydrolase, EC 3.5.1.10
   H2O + 10-formyltetrahydrofolate(2-) <=> H(+) + formate + (6S)-5,6,7,8-tetrahydrofolate  (intracellular)
   Genes: Bcep18194_A6111 or Bcep18194_B0585 or MetaCyc_GHLS_4003_MONOMER or MetaCyc_GHLS_2999_MONOMER

16. Formate:tetrahydrofolate ligase (ADP-forming), EC 3.5.4.9, 6.3.4.3
   ATP + formate + (6S)-5,6,7,8-tetrahydrofolate <=> 10-formyltetrahydrofolate(2-) + ADP + phosphate  (intracellular)
   Genes: Bcep18194_A3777 or Bcep18194_A5661 or Bcep18194_A5842

17. 5,10-Methenyltetrahydrofolate 5-hydrolase (decyclizing), EC 3.5.4.9, 6.3.4.3
   H2O + (6R)-5,10-methenyltetrahydrofolate <=> H(+) + 10-formyltetrahydrofolate(2-)  (intracellular)
   Genes: Bcep18194_A5446 or MetaCyc_GHLS_2321_MONOMER

18. 10-Formyltetrahydrofolate:L-methionyl-tRNA N-formyltransferase, EC 2.1.2.9
   (6S)-5,6,7,8-tetrahydrofolate + N-formylmethionyl-tRNA(fMet) <=> 10-formyltetrahydrofolate(2-) + Met-tRNA(Met)  (intracellular)
   Genes: Bcep18194_A5162 or Bcep18194_A6477

19. R04326, EC 2.1.2.2
   H2O + N(1)-(5-phospho-D-ribosyl)glycinamide(1-) + (6R)-5,10-methenyltetrahydrofolate <=> 2 H(+) + N(2)-formyl-N(1)-(5-phospho-D-ribosyl)glycinamide(2-) + (6S)-5,6,7,8-tetrahydrofolate  (intracellular)
   Genes: Bcep18194_A5661 or Bcep18194_A5842

20. 5,6,7,8-tetrahydrofolate:NAD+ oxidoreductase, EC 1.5.1.3
   2 H(+) + 2 NADH(2-) + folate <=> (6S)-5,6,7,8-tetrahydrofolate + 2 NAD(+)  (intracellular)
   Genes: Bcep18194_A4196

21. 5,10-methylenetetrahydrofolate:NAD+ oxidoreductase, EC 1.5.1.15, 1.5.1.5
   (6R)-5,10-methylenetetrahydrofolate + NAD(+) <=> NADH(2-) + (6R)-5,10-methenyltetrahydrofolate  (intracellular)
   Genes: Bcep18194_A5446 or MetaCyc_GHLS_2321_MONOMER

22. 5,10-methylenetetrahydrofolate:NADP+ oxidoreductase, EC 1.5.1.5
   (6R)-5,10-methylenetetrahydrofolate + NADP(+) <=> (6R)-5,10-methenyltetrahydrofolate + NADPH  (intracellular)
   Genes: Bcep18194_A5446 or MetaCyc_GHLS_2321_MONOMER

23. S-Aminomethyldihydrolipoylprotein:(6S)-tetrahydrofolate aminomethyltransferase (ammonia-forming), EC 2.1.2.10
   H2O + (6R)-5,10-methenyltetrahydrofolate <=> H(+) + 5-Formyltetrahydrofolate  (intracellular)
   Genes: Bcep18194_A3325

24. 5,6,7,8-tetrahydrofolate:NADP+ oxidoreductase, EC 1.5.1.3
   2 H(+) + 2 NADPH + folate <=> 2 NADP(+) + (6S)-5,6,7,8-tetrahydrofolate  (intracellular)
   Genes: Bcep18194_A4196

25. 5,10-Methylenetetrahydrofolate:D-alanine 2-hydroxymethyltransferase, EC 2.1.2.7
   D-alanine zwitterion + (6R)-5,10-methylenetetrahydrofolate + H2O <=> 2-methylserine zwitterion + (6S)-5,6,7,8-tetrahydrofolate  (intracellular)
   Genes: Bcep18194_A3325 or Bcep18194_A3895 or Bcep18194_B0571 or Bcep18194_B2754

Subsystem: One carbon pool by folate